Menaquinone biosynthesis in Algoriphagus aquaeductus

Class: Quinol/quinone metabolism. Proteins placed by automatic annotation (unreviewed entries).

Sub-pathway: menaquinol from 1,4-dihydroxy-2-naphthoate
Step 1 of 2: 1,4-dihydroxy-2-naphthoate polyprenyltransferase (EC 2.5.1.74). Genes: menA (CLV31_105114, A0A326RQM9)
  an all-trans-polyprenyl diphosphate + 1,4-dihydroxy-2-naphthoate + H(+) = a 2-demethylmenaquinol + CO2 + diphosphate [RHEA:26478]
Step 2 of 2: demethylmenaquinone methyltransferase (EC 2.1.1.163). Genes: menG (CLV31_10629, A0A326S172)
  a 2-demethylmenaquinol + S-adenosyl-L-methionine = a menaquinol + S-adenosyl-L-homocysteine + H(+) [RHEA:42640]

Not placed at a step:
Member: 2-succinyl-5-enolpyruvyl-6-hydroxy-3-cyclohexene-1-carboxylic-acid synthase (EC 2.2.1.9). Genes: menD (CLV31_10995, A0A326RPG8)
  isochorismate + 2-oxoglutarate + H(+) = 5-enolpyruvoyl-6-hydroxy-2-succinyl-cyclohex-3-ene-1-carboxylate + CO2 [RHEA:25593]
Member: 1,4-dihydroxy-2-naphthoyl-CoA synthase (EC 4.1.3.36). Genes: menB (CLV31_10985, A0A326RPF6)
  2-succinylbenzoyl-CoA + H(+) = 1,4-dihydroxy-2-naphthoyl-CoA + H2O [RHEA:26562]
